One subsystem of EMBL GEMs Pacificimonas flava JLT2012, a genome-scale metabolic model of Pacificimonas flava JLT2012: 30 reactions and 16 genes.
The model file names no subsystems; reactions are grouped by the subsystem or pathway that their identifiers have in BiGG, VMH, KEGG or MetaCyc, so a group may be only a fragment of its pathway.

reaction | equation | compartment | EC | gene rule | PMID
Acetaldehyde reversible transport | Acetaldehyde [extracellular space] <=> Acetaldehyde [cytosol] | several | - | none (spontaneous) | -
L alanine reversible transport via proton symport | L-Alanine [extracellular space] + H+ [extracellular space] <=> L-Alanine [cytosol] + H+ [cytosol] | several | - | WP_088712082.1 | -
Alanine-Sodium symporter | L-Alanine [extracellular space] + Sodium [extracellular space] => L-Alanine [cytosol] + Sodium [cytosol] | several | - | WP_088712082.1 | -
L arganine reversible transport via proton symport | L-Arginine [extracellular space] + H+ [extracellular space] => L-Arginine [cytosol] + H+ [cytosol] | several | - | WP_047822764.1 | -
ARGtiDF | L-Arginine [extracellular space] <=> L-Arginine [cytosol] | several | - | WP_088713178.1 | -
Benzoate transport (diffusion) | Benzoate [extracellular space] <=> Benzoate [cytosol] | several | - | none (spontaneous) | -
Choline transport via proton symport | Choline [extracellular space] + H+ [extracellular space] <=> Choline [cytosol] + H+ [cytosol] | several | - | - | -
CO2 transporter via diffusion | CO2 [extracellular space] <=> CO2 [cytosol] | several | - | none (spontaneous) | -
D lactate transport via proton symport | H+ [extracellular space] + D-Lactate [extracellular space] <=> H+ [cytosol] + D-Lactate [cytosol] | several | - | WP_088712494.1 | -
Deoxyribose transport via ABC system | ATP [cytosol] + H2O [cytosol] + Deoxyribose [extracellular space] => ADP [cytosol] + H+ [cytosol] + Phosphate [cytosol] + Deoxyribose [cytosol] | several | - | - | -
Glycolate transport via proton symport, reversible | Glycolate [extracellular space] + H+ [extracellular space] <=> Glycolate [cytosol] + H+ [cytosol] | several | - | - | -
Glycine reversible transport via proton symport | Glycine [extracellular space] + H+ [extracellular space] <=> Glycine [cytosol] + H+ [cytosol] | several | - | WP_088712082.1 | -
Guanine reversible transport via proton symport | Guanine [extracellular space] + H+ [extracellular space] => Guanine [cytosol] + H+ [cytosol] | several | - | WP_088712748.1 | -
H2O transport via diffusion | H2O [extracellular space] <=> H2O [cytosol] | several | - | none (spontaneous) | -
H2St | Hydrogen sulfide [extracellular space] <=> Hydrogen sulfide [cytosol] | several | - | none (spontaneous) | -
Hypoxanthine reversible transport via proton symport | H+ [extracellular space] + Hypoxanthine [extracellular space] => H+ [cytosol] + Hypoxanthine [cytosol] | several | - | WP_088712748.1 | -
LYStiDF | L-Lysine [extracellular space] <=> L-Lysine [cytosol] | several | - | WP_088713178.1 | -
Sodium proton antiporter  HNA is 11 | Sodium [cytosol] + H+ [extracellular space] => H+ [cytosol] + Sodium [extracellular space] | several | - | WP_047822095.1 or WP_088711595.1 or WP_088713142.1 | -
Ammonia reversible transport | Ammonium [extracellular space] <=> Ammonium [cytosol] | several | - | WP_088713287.1 (can also be spontaneous) | -
O2 transport  diffusion | O2 [extracellular space] <=> O2 [cytosol] | several | - | none (spontaneous) | -
Ornithine transport via diffusion | Ornithine [extracellular space] <=> Ornithine [cytosol] | several | - | WP_088713178.1 | -
Phosphate reversible transport via symport | H+ [extracellular space] + Phosphate [extracellular space] <=> H+ [cytosol] + Phosphate [cytosol] | several | - | WP_088713460.1 | -
Pantothenate reversible transport via proton symport | H+ [extracellular space] + (R)-Pantothenate [extracellular space] <=> H+ [cytosol] + (R)-Pantothenate [cytosol] | several | - | - | -
L proline reversible transport via proton symport | H+ [extracellular space] + L-Proline [extracellular space] <=> H+ [cytosol] + L-Proline [cytosol] | several | - | WP_088711477.1 or WP_088712364.1 or WP_088713607.1 | -
Na+/Proline-L symporter | Sodium [extracellular space] + L-Proline [extracellular space] => Sodium [cytosol] + L-Proline [cytosol] | several | - | WP_088711477.1 | -
SO4t4 2 | 2 Sodium [extracellular space] + Sulfate [extracellular space] => 2 Sodium [cytosol] + Sulfate [cytosol] | several | - | WP_088711495.1 | -
Spermidine transport out via proton antiport | Spermidine [cytosol] + H+ [extracellular space] => H+ [cytosol] + Spermidine [extracellular space] | several | - | WP_088711998.1 | -
Succinate transport via proton symport | H+ [extracellular space] + Succinate [extracellular space] <=> H+ [cytosol] + Succinate [cytosol] | several | - | WP_088711633.1 | -
Uracil transport via facilated diffusion | Uracil [extracellular space] <=> Uracil [cytosol] | several | - | - | -
Xanthosine transport in via proton symport | H+ [extracellular space] + Xanthosine [extracellular space] <=> H+ [cytosol] + Xanthosine [cytosol] | several | - | - | -

Subsystem: Transport, extracellular